Organism: Eremomyces bilateralis CBS 781.70. Proteins placed by automatic annotation (unreviewed entries).

Sub-pathway: prephenate from chorismate
Step 1 of 1: chorismate mutase (EC 5.4.99.5). Genes: P152DRAFT_471915 (A0A6G1G7W9)
  chorismate = prephenate [RHEA:13897]

Pathway: prephenate biosynthesis (metabolic intermediate biosynthesis) in Eremomyces bilateralis CBS 781.70.
